Organism: Homo sapiens

Predicted complexes listed under this subunit:
- PSAP, [this subunit] [hu.MAP2]

Subunit: GSTP1